Nucleotide Metabolism in Spirochaeta cellobiosiphila DSM 17781
Subsystem of EMBL GEMs Spirochaeta cellobiosiphila DSM 17781, a genome-scale metabolic model of Spirochaeta cellobiosiphila DSM 17781. It holds 3 reactions and 3 genes.
The model file names no subsystems; reactions are grouped by the subsystem or pathway that their identifiers have in BiGG, VMH, KEGG or MetaCyc, so a group may be only a fragment of its pathway.

- AMP + Inorganic triphosphate ⇌ ADP + Diphosphate in the cytosol. Adenylate kinase (Inorganic triphosphate) (EC 2.7.4.3), encoded by WP_028974081.1.
- CMP + H+ + H2O → Ammonium + UMP in the cytosol. CMP deaminase (EC 3.5.4.12), encoded by WP_028973347.1.
- ATP + Ammonium + UTP → ADP + CTP + 2 H+ + Phosphate in the cytosol. CTP synthase  NH3 (EC 6.3.4.2), encoded by WP_028972990.1.